Organism: Gimesia benthica. Proteins placed by automatic annotation (unreviewed entries).

Sub-pathway: D-glyceraldehyde 3-phosphate and acetaldehyde from 2-deoxy-alpha-D-ribose 1-phosphate
Step 2 of 2: deoxyribose-phosphate aldolase (EC 4.1.2.4). Genes: deoC (F1728_22370, A0A6I6AFF0)
  2-deoxy-D-ribose 5-phosphate = D-glyceraldehyde 3-phosphate + acetaldehyde [RHEA:12821]

Pathway: 2-deoxy-D-ribose 1-phosphate degradation (carbohydrate degradation) in Gimesia benthica.
